Butanoate metabolism in Escherichia fergusonii ATCC 35469
Subsystem of AGORA2 Escherichia fergusonii ATCC 35469, a genome-scale metabolic model of Escherichia fergusonii ATCC 35469, version 2.01. It holds 7 reactions and 8 genes.

reaction | equation | compartment | EC | gene rule | PMID
3HBCOAE: (S)-3-Hydroxybutanoyl-coa[c] 3-epimerase | (S)-3-hydroxybutanoyl-CoA(4-) ⇌ (R)-3-hydroxybutanoyl-CoA(4-) | cytosol | 5.1.2.3 | (g.2499.peg.2472 or g.2499.peg.4193) or (g.2499.peg.4193 or g.2499.peg.2472) | -
ACACCTr: Acetyl-CoA:acetoacetyl-CoA transferase, reversible | Acetoacetyl-CoA + Acetate ⇌ Acetoacetate + Acetyl-CoA | cytosol | 2.8.3.8 | (g.2499.peg.4368 or g.2499.peg.3239) and g.2499.peg.4270 | -
BUTCTr: Acetyl-CoA:butyrate-CoA transferase, reversible | Acetate + Butanoyl-CoA ⇌ Acetyl-CoA + Butyrate | cytosol | 2.8.3.8 | (g.2499.peg.3239 or g.2499.peg.4368) and g.2499.peg.4270 | -
ACOAD1: acyl-CoA dehydrogenase (butanoyl-CoA) | crotonoyl-CoA(4-) + H+ + NADH ⇌ Butanoyl-CoA + NAD+ | cytosol | 1.3.8.1 | g.2499.peg.1659 | -
ACOAD2: acyl-CoA dehydrogenase (hexanoyl-CoA) | H+ + trans-Hex-2-enoyl-CoA + NADH ⇌ Hexanoyl-CoA (n-C6:0CoA) + NAD+ | cytosol | 1.3.8.1 | g.2499.peg.1659 | -
SSALxr: succinate-semialdehyde dehydrogenase (NAD), reversible | H2O + NAD+ + Succinic semialdehyde ⇌ 2 H+ + NADH + Succinate | cytosol | 1.2.1.16, 1.2.1.24 | g.2499.peg.492 | -
SSALyr: succinate-semialdehyde dehydrogenase (NADP), reversible | H2O + NADP+ + Succinic semialdehyde ⇌ 2 H+ + NADPH + Succinate | cytosol | 1.2.1.16 | g.2499.peg.492 or g.2499.peg.3090 | -